Type II secretion/Type IV pili in Sutterella megalosphaeroides 6FBBBH3

Genome GCF_003609995.1 (Betaproteobacteria); 9 of 27 orthologous groups present.

- FimT, Type IV pilus assembly protein FimT or FimU (COG4970): S6FBBBH3_RS05355 (WP_170143832.1, 160 aa)
- GspE, Type II secretion system/type IV pilus assembly ATPase GspE/PulE/PilB (COG2804): S6FBBBH3_RS05285 (WP_197714305.1, 570 aa)
- GspF, Type II secretion system/type IV pilus membrane platform protein GspF/PulF/PilC (COG1459): S6FBBBH3_RS05280 (WP_120176752.1, 456 aa)
- GspM, Type II secretion system/type IV pilus alignment protein GspM/PulM/PilN (COG3166): S6FBBBH3_RS05305 (WP_120176756.1, 721 aa)
- GspO, Type II secretion system/type IV prepilin peptidase GspO/PulO/PilD (COG1989): S6FBBBH3_RS05310 (WP_120176757.1, 257 aa)
- GspO, Type II secretion system/type IV prepilin peptidase GspO/PulO/PilD (COG2165): S6FBBBH3_RS05320 (WP_120176759.1, 128 aa), S6FBBBH3_RS05325 (WP_120176760.1, 125 aa)
- ComE, Type II secretion system/DNA uptake membrane channel ComE/HofQ (COG4796): S6FBBBH3_RS05290 (WP_120176753.1, 595 aa)
- FimV, Type IV pilus assembly protein FimV (COG3170): S6FBBBH3_RS09205 (WP_120177460.1, 882 aa)
- PilT, Type IV pilus retraction ATPase PilT/PilU (COG2805): S6FBBBH3_RS05315 (WP_120176758.1, 361 aa)
Not found in this genome: EpsS (COG6003), GspC (COG3031), GspD (COG1450), GspL (COG4972), GspN (COG6001), GspS (COG6002), PulJ (COG4795), PilO (COG3167), PilA (COG4969), PilE (COG4968), PilF (COG3063), PilJ (COG6004), PilV (COG4967), PilW (COG4966), PilX (COG4726), PilY1 (COG3419), PilX2 (COG6006), PilY2 (COG6005)
